EMBL GEMs Acinetobacter gerneri DSM 14967 CIP 107464, a genome-scale metabolic model of Acinetobacter gerneri DSM 14967 CIP 107464: subsystems with one or two reactions
The model file names no subsystems; reactions are grouped by the subsystem or pathway that their identifiers have in BiGG, VMH, KEGG or MetaCyc, so a group may be only a fragment of its pathway.

- 2-Oxoglutarate + H+ + Isochorismate -> 2-Succinyl-6-hydroxy-2,4-cyclohexadiene-1-carboxylate + CO2 + Pyruvate in the cytosol. 2 succinyl 6 hydroxy 2 4 cyclohexadiene 1 carboxylate synthase (EC 2.2.1.9, 2.5.1.64, 4.1.1.71), no gene assigned.
Subsystem: Ubiquinone and other terpenoid-quinone biosynthesis

- Coenzyme A + 3-Oxoadipyl-CoA -> Acetyl-CoA + Succinyl-CoA in the cytosol. 3-oxoadipyl-CoA thiolase (EC 2.3.1.174), encoded by pcaF [WP_004865269_1] or F960_RS12340 [WP_004865608_1] or pcaF [WP_004865968_1].
Subsystem: Benzoate degradation

- 4-Aminobutanal + H2O + Nicotinamide adenine dinucleotide phosphate -> 4-Aminobutanoate + 2 H+ + Nicotinamide adenine dinucleotide phosphate - reduced in the cytosol. 4-Aminobutyraldehyde:NAD+ oxidoreductase (EC 1.2.1.3), encoded by exaC [WP_004866281_1].
Subsystem: Urea cycle and metabolism of amino groups

- N-Acetyl-D-glucosamine 6-phosphate <-> N-Acetyl-D-glucosamine 1-phosphate in the cytosol. Phosphoacetylglucosamine mutase (EC 5.4.2.3), no gene assigned.
Subsystem: Aminosugars metabolism

- Acetamide [extracellular space] <-> Acetamide [cytosol]. Acetamide transport, extracellular, no gene assigned.
Subsystem: Transport of unknown mechanism

- 5-amino-1-(5-phospho-D-ribosyl)imidazole + CO2 <-> 5-amino-1-(5-phospho-D-ribosyl)imidazole-4-carboxylate + H+ in the cytosol. Phosphoribosylaminoimidazole carboxylase (EC 4.1.1.21), encoded by purE [WP_004871741_1] and F960_RS21170 [WP_004871742_1].
Subsystem: IMP Biosynthesis

- Nicotinamide adenine dinucleotide + Dihydrolipoamide -> H+ + Nicotinamide adenine dinucleotide - reduced + Lipoamide in the cytosol. Pyruvate dehydrogenase (dihydrolipoamide dehydrogenase) reversible (EC 1.8.1.4), encoded by F960_RS01685 [WP_004855421_1] or lpdA [WP_004863231_1].
- 2-Oxoglutarate + H+ + Lipoamide <-> CO2 + S Succinyldihydrolipoamide in the cytosol. Oxoglutarate dehydrogenase (lipoamide) (EC 1.2.4.2), encoded by F960_RS09495 [WP_004863227_1].
Subsystem: TCA cycle

- D-Glyceraldehyde + H+ + Nicotinamide adenine dinucleotide phosphate - reduced -> Glycerol + Nicotinamide adenine dinucleotide phosphate in the cytosol. Alcohol dehydrogenase  glycerol  NADP (EC 1.1.1.72), encoded by F960_RS13425 [WP_004866030_1] or F960_RS19740 [WP_004870163_1].
- D-Glyceraldehyde + H2O + Nicotinamide adenine dinucleotide -> (R)-Glycerate + 2 H+ + Nicotinamide adenine dinucleotide - reduced in the cytosol. D-Glyceraldehyde dehydrogenase (EC 1.2.1.3), encoded by F960_RS08995 [WP_004862966_1] or exaC [WP_004866281_1].
Subsystem: Glycerolipid metabolism

- Formaldehyde + H2O + Nicotinamide adenine dinucleotide -> Formate + 2 H+ + Nicotinamide adenine dinucleotide - reduced in the cytosol. Aldehyde dehydrogenase  formaldehyde  NAD (EC 1.2.1.46), encoded by F960_RS08995 [WP_004862966_1] or ahr [WP_004870228_1].
Subsystem: Redox Metabolism

- Betaine aldehyde + H2O + Nicotinamide adenine dinucleotide -> Glycine betaine + 2 H+ + Nicotinamide adenine dinucleotide - reduced in the cytosol. Betaine-aldehyde dehydrogenase (EC 1.2.1.8), encoded by WP_035373872.1.
- L-Serine -> H+ + Pyruvate + Ammonia in the cytosol. SER AL (EC 4.3.1.19), encoded by ilvA [WP_004860573_1].
Subsystem: Glycine, serine and threonine metabolism

- CTP + H+ + H2O -> Ammonium + UTP in the cytosol. DCTP deaminase (EC 3.5.4.13), encoded by dcd [WP_004857276_1].
- ITP + Uridine -> H+ + IDP + UMP in the cytosol. Uridine kinase (ITP:Uridine) (EC 2.7.1.48), no gene assigned.
Subsystem: Pyrimidine metabolism

- ATP + Deoxyguanosine -> ADP + DGMP + H+ in the cytosol. Deoxyguanosine kinase (EC 2.7.1.113, 2.7.1.145, 2.7.1.74), no gene assigned.
- Guanosine + H2O -> Guanine + D-Ribose in the cytosol. Gnnuc (EC 3.2.2.8), no gene assigned.
Subsystem: Purine metabolism

- Coenzyme A + 2 H2O + 1,2-Dihydroxy-1,2-dihydrophenylacetyl-CoA -> (3S)-3-Hydroxyadipyl-CoA + Acetyl-CoA + H+ + H2 in the cytosol. 1,2-Dihydroxy-1,2-dihydrophenylacetyl-CoA Hydratase/Isomerase/Ketothiolase complex, encoded by (F960_RS12340 [WP_004865608_1] and paaG [WP_004865658_1] and paaZ [WP_004865670_1]) or (paaG [WP_004865658_1] and paaZ [WP_004865670_1] and pcaF [WP_004865968_1]).
Subsystem: Phenylacetyl-CoA pathway

- 5,6-dihydrouracil + H2O -> H+ + N-Carbamoyl-beta-alanine in the cytosol. Dihydropyrimidinase (5,6-dihydrouracil) (EC 3.5.2.2), no gene assigned.
- 2 H+ + H2O + N-Carbamoyl-beta-alanine -> Beta-Alanine + CO2 + Ammonium in the cytosol. B-ureidopropionase (EC 3.5.1.6), encoded by F960_RS09075 [WP_004863015_1].
Subsystem: Pyrimidine catabolism

- GTP + 3 H2O -> Formate + 2 H+ + Diphosphate + 2 5 Diamino 6 hydroxy 4 5 phosphoribosylamino pyrimidine in the cytosol. GTP cyclohydrolase II, encoded by ribBA [WP_004870135_1] or ribA [WP_004871355_1].
- H+ + H2O + 2 5 Diamino 6 hydroxy 4 5 phosphoribosylamino pyrimidine -> 5-Amino-6-(5'-phosphoribosylamino)uracil + Ammonium in the cytosol. Diaminohydroxyphosphoribosylaminopyrimidine deaminase, encoded by ribD [WP_004868196_1].
Subsystem: Riboflavin metabolism

- H+ + Nicotinamide adenine dinucleotide - reduced + 6,7-Dihydrobiopterin -> Nicotinamide adenine dinucleotide + Tetrahydrobiopterin in the cytosol. 6,7-dihydropteridine reductase (EC 1.5.1.34), encoded by nfsB [WP_004866039_1].
Subsystem: Tetrahydrobiopterin

- H2O + 2-Methylprop-2-enoyl-CoA -> (S)-3-Hydroxyisobutyryl-CoA in the cytosol. 3-hydroxyacyl-CoA dehydratase (3-hydroxyisobutyryl-CoA) (mitochondria) (EC 4.2.1.17), no gene assigned.
Subsystem: Valine, leucine and isoleucine degradation

- 2 Fe3+ [extracellular space] + Ubiquinol [cytosol] -> 2 Fe2+ [extracellular space] + 2 H+ [extracellular space] + Ubiquinone [cytosol]. Quinon:iron(III) oxidoreductase, no gene assigned.
Subsystem: Energy Metabolism

- FMN + H+ + Nicotinamide adenine dinucleotide phosphate - reduced -> Nicotinamide adenine dinucleotide phosphate + Flavin mononucleotide reduced in the cytosol. FMN reductase  NADPH dependent, no gene assigned.
Subsystem: Membrane bioenergetics

- H2O + Tryptophanyl-beta-D-glucuronide -> D-Glucuronate + H+ + L-Tryptophan in the cytosol. Beta-glucuronidase (tryptophanyl), no gene assigned.
- L-Tryptophan + UDP-D-glucuronate <-> UDP + Tryptophanyl-beta-D-glucuronide in the cytosol. Glucuronosyltransferase (tryptophanyl), no gene assigned.
Subsystem: Galactose metabolism

- Glycine + H2O + O2 -> Glyoxylate + Hydrogen peroxide + Ammonium in the cytosol. Glycine oxidase (EC 1.4.3.19, 1.4.3.3), encoded by thiO [WP_004862884_1].
- Glyoxylate + H2O + Nicotinamide adenine dinucleotide -> 2 H+ + Nicotinamide adenine dinucleotide - reduced + Oxalate in the cytosol. Glyoxylate oxidase, encoded by F960_RS08995 [WP_004862966_1] or exaC [WP_004866281_1].
Subsystem: Glyoxylate and dicarboxylate metabolism

- ATP + (R)-Glycerate -> 3-Phospho-D-glycerate + ADP + H+ in the cytosol. Glycerate kinase (EC 2.7.1.31), encoded by F960_RS01260 [WP_004855157_1].
Subsystem: Glyoxylate Metabolism

- 2 Reduced glutathione + Hydrogen peroxide -> Oxidized glutathione + 2 H2O in the cytosol. Glutathione peridoxase (EC 1.11.1.9), encoded by F960_RS03465 [WP_004858223_1] or F960_RS14350 [WP_004866468_1].
- Reduced glutathione + H2O -> Cys-Gly + L-Glutamate in the cytosol. Glutathione hydralase (periplasmic) (EC 3.4.19, 3.4.19.13), no gene assigned.
Subsystem: Glutathione metabolism

- Hydroxymethylglutaryl CoA -> Acetoacetate + Acetyl-CoA in the cytosol. Hydroxymethylglutaryl-CoA lyase (EC 4.1.3.4), encoded by WP_004864214.1 or F960_RS11950 [WP_004865471_1].
Subsystem: Terpenoid backbone biosynthesis

- Potassium [cytosol] + H+ [extracellular space] -> H+ [cytosol] + Potassium [extracellular space]. Potassium transport out via proton antiport, encoded by F960_RS18810 [WP_004869821_1] or F960_RS18815 [WP_004869823_1] or F960_RS18825 [WP_004869827_1] or F960_RS18830 [WP_004869828_1] or F960_RS18805 [WP_035373322_1].
- Nitrite [cytosol] -> Nitrite [extracellular space]. Nitrite transport, extracellular, no gene assigned.
Subsystem: Channel-type facilitator

- H+ + H2O + 5-Methylcytosine <-> Ammonium + Thymine in the cytosol. 5-Methylcytosine aminohydrolase (EC 3.5.4.1), encoded by tadA [WP_004860823_1].
Subsystem: Nucleotide Metabolism

- 2-C-methyl-D-erythritol 2,4-cyclodiphosphate + H+ -> 1-hydroxy-2-methyl-2-(E)-butenyl 4-diphosphate + H2O in the cytosol. 2C-methyl-D-erythritol 2,4 cyclodiphosphate dehydratase, encoded by ispG [WP_004867472_1].
Subsystem: Polyprenyl Metabolism

- H+ + Nicotinamide adenine dinucleotide phosphate - reduced + 0.5 O2 -> H2O + Nicotinamide adenine dinucleotide phosphate in the cytosol. Mehler reaction (EC 1.6.3.2), encoded by F960_RS11485 [WP_035373812_1].
Subsystem: Photosynthesis

- Coenzyme A + Nicotinamide adenine dinucleotide + (S)-Methylmalonate semialdehyde -> CO2 + Nicotinamide adenine dinucleotide - reduced + Propanoyl-CoA in the cytosol. (S)-Methylmalonate semialdehyde:NAD+ oxidoreductase (CoA-propanoylating) (EC 1.2.1.27), encoded by F960_RS02030 [WP_004856793_1] or F960_RS03900 [WP_004858448_1].
- ATP + Bicarbonate + Propanoyl-CoA -> ADP + H+ + (S)-Methylmalonyl-CoA + Phosphate in the cytosol. Propionyl-CoA carboxylase (EC 6.4.1.3), encoded by F960_RS03330 [WP_004857482_1] and F960_RS01310 [WP_035373450_1].
Subsystem: Propanoate metabolism

- H+ + Ammonia <-> Ammonium in the cytosol. Ammomnium proton dissociation, spontaneous (no gene).
Subsystem: Other

- ATP + H2O -> ADP + H+ + Phosphate in the cytosol. Nucleoside-triphosphatase (ATP) (EC 3.6.4.9), encoded by ftsH [WP_004858920_1] or rsgA [WP_004867535_1] or dnaK [WP_004871753_1].
- ATP + H2O -> ADP + H+ + Phosphate in the cytosol. ATP maintenance requirement (EC 3.6.1.15, 3.6.1.3, 3.6.1.5), spontaneous (no gene).
Subsystem: Biomass and maintenance functions

- Nitrate + Reduced thioredoxin -> H2O + Nitrite + Oxidized thioredoxin in the cytosol. NTRARz, encoded by ahpC [WP_004861624_1].
Subsystem: Nitrite metabolism

- N2-Acetyl-L-ornithine + L-Glutamate <-> N-Acetyl-L-glutamate + Ornithine in the cytosol. Ornithine transacetylase (EC 2.3.1.35), encoded by argJ [WP_004867075_1].
- L-Homoserine + O-Phospho-L-serine -> O-Phospho-L-homoserine + L-Serine in the cytosol. Phosphoserine:homoserine phosphotransferase, encoded by F960_RS12905 [WP_004865821_1].
Subsystem: Amino Acid Metabolism

- H+ + Pyruvate + Lipoamide -> CO2 + S-Acetyldihydrolipoamide in the cytosol. Pyruvate dehydrogenase (lipoamide) (EC 1.2.4.1), encoded by aceE [WP_004870024_1].
- Coenzyme A + S-Acetyldihydrolipoamide <-> Acetyl-CoA + Dihydrolipoamide in the cytosol. Pyruvate dehydrogenase (dihydrolipoamide) reversible (EC 2.3.1.12), encoded by F960_RS19385 [WP_004870022_1].
Subsystem: Gluconeogenesis

- O2 + L-Phenylalanine + Tetrahydrobiopterin -> H2O + L-Tyrosine + 6,7-Dihydrobiopterin in the cytosol. L-Phenylalanine,tetrahydrobiopterin:oxygen oxidoreductase (4-hydroxylating) Phenylalanine, tyrosine and tryptophan biosynthesis EC:1.14.16.1, no gene assigned.
Subsystem: Homogentisate Pathway

- ATP + Diphosphate -> ADP + Inorganic triphosphate in the cytosol. Polyphosphate kinase, encoded by F960_RS03820 [WP_004858410_1] or ppk1 [WP_035373768_1].
- ATP + Phosphate -> ADP + Diphosphate in the cytosol. Polyphosphate kinase, encoded by F960_RS03820 [WP_004858410_1].
Subsystem: Respiration

- O2 + Pyridoxine -> Hydrogen peroxide + Pyridoxal in the cytosol. Pyridoxine oxidase (EC 1.4.3.5), encoded by pdxH [WP_004870011_1].
Subsystem: Vitamin B6 metabolism

- 2 Hydrogen peroxide + Pyridoxamine -> 2 H2O + Ammonium + 0.5 O2 + Pyridoxal in the cytosol. Pyridoxal oxidase (EC 1.4.3.5), encoded by pdxH [WP_004870011_1].
Subsystem: Pyridoxine Metabolism

- H+ [extracellular space] + Ribitol [extracellular space] -> H+ [cytosol] + Ribitol [cytosol]. Ribitol transport in via proton symporter, no gene assigned.
- Nicotinamide adenine dinucleotide + Ribitol <-> H+ + Nicotinamide adenine dinucleotide - reduced + D-Ribulose in the cytosol. Ribitol dehydrogenase (EC 1.1.1.56), encoded by F960_RS00730 [WP_004854845_1].
Subsystem: Pentose and glucuronate interconversions

- H+ + Nicotinamide adenine dinucleotide phosphate - reduced + Succinyl-CoA <-> Coenzyme A + Nicotinamide adenine dinucleotide phosphate + Succinic semialdehyde in the cytosol. Succinyl-coA reductase (NADPH) (EC 1.2.1.76), encoded by F960_RS11470 [WP_004865207_1].
Subsystem: Oxidoreduction of electron transfer metabolites

- Hydrogen peroxide + Reduced thioredoxin -> 2 H2O + Oxidized thioredoxin in the cytosol. Hydrogen peroxide reductase (thioredoxin) (EC 1.11.1.16), encoded by F960_RS03465 [WP_004858223_1] or (trxC [WP_004855400_1] and F960_RS10915 [WP_004864033_1]) or (trxC [WP_004855400_1] and WP_004867224.1) or (F960_RS10915 [WP_004864033_1] and trxA [WP_004867302_1]) or (WP_004867224.1 and trxA [WP_004867302_1]).
Subsystem: Cofactor and Prosthetic Group Metabolism

- H2O + Thiamin -> 4-Amino-5-hydroxymethyl-2-methylpyrimidine + 4-Methyl-5-(2-hydroxyethyl)-thiazole + H+ in the cytosol. Thiaminase (EC 3.5.99.2), encoded by tenA [WP_004867920_1].
Subsystem: Thiamine metabolism

- 2-Oxoglutarate + L-Tryptophan <-> L-Glutamate + Indolepyruvate in the cytosol. Tryptophan transaminase (EC 2.6.1.27), encoded by F960_RS10575 [WP_004863840_1] or F960_RS12090 [WP_004865515_1] or F960_RS12120 [WP_004865527_1] or F960_RS19885 [WP_035373882_1].
Subsystem: Tryptophan metabolism

- 2 H+ + H2O + Urea -> CO2 + 2 Ammonium in the cytosol. Urease (EC 3.5.1.5), encoded by ureG [WP_004855218_1] and F960_RS01375 [WP_004855220_1] and ureE [WP_004855224_1] and ureC [WP_004855239_1] and F960_RS01410 [WP_004855243_1] and ureA [WP_004855246_1] and F960_RS01425 [WP_004855252_1].
Subsystem: UREA CYCLE